A KEGG organism pathway
Organism: Pseudemcibacter aquimaris (Prokaryotes > Bacteria > Alphaproteobacteria > Pseudemcibacter)
Derived from the reference map by orthology, which does not show that the pathway is active here.

Reaction sequence 1:
Step 1: L-Serine => O-Acetyl-L-serine. L-Serine + Acetyl-CoA <=> O-Acetyl-L-serine + CoA (R00586, EC 2.3.1.30). Catalysed by serine O-acetyltransferase: cysE (KW060_02595).
Step 2: O-Acetyl-L-serine + Hydrogen sulfide => L-Cysteine. O-Acetyl-L-serine + Hydrogen sulfide <=> L-Cysteine + Acetate (R00897, EC 2.5.1.47). Catalysed by cysteine synthase: KW060_02600, cysK (KW060_08825), cysK (KW060_09120).

Reaction sequence 2:
Step 1: Sulfate <=> Adenylyl sulfate. ATP + Sulfate <=> Diphosphate + Adenylyl sulfate (R00529, EC 2.7.7.4). Catalysed by bifunctional enzyme CysN/CysC: cysN (KW060_14925); sulfate adenylyltransferase subunit 2: cysD (KW060_14920).
Step 2: Adenylyl sulfate => 3'-Phosphoadenylyl sulfate. ATP + Adenylyl sulfate <=> ADP + 3'-Phosphoadenylyl sulfate (R00509, EC 2.7.1.25). Catalysed by bifunctional enzyme CysN/CysC: cysN.
Step 3: 3'-Phosphoadenylyl sulfate => Sulfite. Thioredoxin + 3'-Phosphoadenylyl sulfate <=> Thioredoxin disulfide + Sulfite + Adenosine 3',5'-bisphosphate (R02021, EC 1.8.4.8). Catalysed by phosphoadenosine phosphosulfate reductase: KW060_12305.
Step 4: Sulfite <=> Hydrogen sulfide. Hydrogen sulfide + 3 NADP+ + 3 H2O <=> Sulfite + 3 NADPH + 3 H+ (R00858, EC 1.8.1.2). Catalysed by sulfite reductase (NADPH) hemoprotein beta-component: KW060_12295.

Further reactions:
  3-(Methylthio)propanoyl-CoA => 3-(Methylthio)acryloyl-CoA. 3-(Methylthio)propanoyl-CoA + Acceptor <=> 3-(Methylthio)acryloyl-CoA + Reduced acceptor (R11130, EC 1.3.99.41). Catalysed by 3-(methylsulfanyl)propanoyl-CoA dehydrogenase: KW060_00605, KW060_12925.
  Thiosulfate => Sulfate. Thiosulfate + 5 H2O + 8 Ferricytochrome c <=> 2 Sulfate + 8 Ferrocytochrome c + 10 H+ (R10151). Catalysed by sulfane dehydrogenase subunit SoxC: soxC (KW060_01715); S-disulfanyl-L-cysteine oxidoreductase SoxD: KW060_01710.
  3'-Phosphoadenylyl sulfate => Adenylyl sulfate. 3'-Phosphoadenylyl sulfate + H2O <=> Adenylyl sulfate + Orthophosphate (R00508, EC 3.1.3.7). Catalysed by 3'(2'), 5'-bisphosphate nucleotidase: cysQ (KW060_01550).
  O-Succinyl-L-homoserine + Hydrogen sulfide => Succinate + L-Homocysteine. O-Succinyl-L-homoserine + Hydrogen sulfide <=> L-Homocysteine + Succinate (R01288, EC 2.5.1.48, 2.5.1.-). Catalysed by cystathionine gamma-synthase: KW060_12540; O-succinylhomoserine sulfhydrylase: metZ (KW060_02620).
  Hydrogen sulfide => Polysulfide. n Hydrogen sulfide + n Quinone <=> Polysulfide + n Hydroquinone (R10152, EC 1.8.5.4). Catalysed by sulfide:quinone oxidoreductase: KW060_07915.
  Sulfite => Sulfate. Sulfite + Quinone + H2O <=> Sulfate + Hydroquinone (R11487, EC 1.8.5.6). Catalysed by sulfite dehydrogenase (quinone) subunit SoeA: KW060_00885; sulfite dehydrogenase (quinone) subunit SoeB: KW060_00890; sulfite dehydrogenase (quinone) subunit SoeC: KW060_00895.
  Thiosulfate => Sulfite. Thiosulfate + Cyanide ion <=> Sulfite + Thiocyanate (R01931, EC 2.8.1.1). Catalysed by thiosulfate/3-mercaptopyruvate sulfurtransferase: sseA (KW060_03890).
  L-Homoserine => O-Succinyl-L-homoserine. Succinyl-CoA + L-Homoserine <=> CoA + O-Succinyl-L-homoserine (R01777, EC 2.3.1.46). Catalysed by homoserine O-acetyltransferase/O-succinyltransferase: KW060_14395.

This pathway is Sulfur metabolism - Pseudemcibacter aquimaris.
KEGG pathway paqi00920
Class: Metabolism > Energy metabolism

Sulfur is an essential element for life and the metabolism of organic sulfur compounds plays an important role in the global sulfur cycle. Sulfur occurs in various oxidation states ranging from +6 in sulfate to -2 in sulfide (H2S). Sulfate reduction can occur in both an energy consuming assimilatory pathway and an energy producing dissimilatory pathway. The assimilatory pathway, which is found in a wide range of organisms, produces reduced sulfur compounds for the biosynthesis of S-containing amino acids and does not lead to direct excretion of sulfide. In the dissimilatory pathway, which is restricted to obligatory anaerobic bacterial and archaeal lineages, sulfate (or sulfur) is the terminal electron acceptor of the respiratory chain producing large quantities of inorganic sulfide. Both pathways start from the activation of sulfate by reaction with ATP to form adenylyl sulfate (APS). In the assimilatory pathway APS is converted to 3'-phosphoadenylyl sulfate (PAPS) and then reduced to sulfite, and sulfite is further reduced to sulfide by the assimilatory sulfite reductase. In the dissimilatory pathway APS is directly reduced to sulfite, and sulfite is further reduced to sulfide by the dissimilatory sulfite reductase. The capacity for oxidation of sulfur is quite widespread among bacteria and archaea, comprising phototrophs and chemolithoautotrophs. The SOX (sulfur-oxidation) system is a well-known sulfur oxidation pathway and is found in both photosynthetic and non-photosynthetic sulfur-oxidizing bacteria. Green sulfur bacteria and purple sulfur bacteria carry out anoxygenic photosynthesis with reduced sulfur compounds such as sulfide and elemental sulfur, as well as thiosulfate (in some species with the SOX system), as the electron donor for photoautotrophic growth. In some chemolithoautotrophic sulfur oxidizers (such as Thiobacillus denitrificans), it has been suggested that dissimilatory sulfur reduction enzymes operate in the reverse direction, forming a sulfur oxidation pathway from sulfite to APS and then to sulfate.

Modules complete in this genome:
  Cysteine biosynthesis, serine => cysteine (M00021)
